Protein modification > glycosylation > O-linked glycosylation > hydroxyproline O-linked glycosylation > arabinosyltransferase (XEG113)
Trochodendron aralioides, MapMan bin assignment (PLAZA 5.0)

Identifier: 18.1.2.1.3
Parent bin: Protein modification > glycosylation > O-linked glycosylation > hydroxyproline O-linked glycosylation

Genes assigned to this bin (2):
- TAR374G1176
- TAR375G0128
